L-tryptophan biosynthesis in Dokdonia pacifica

Class: Amino-acid biosynthesis. Proteins placed by automatic annotation (unreviewed entries).

Sub-pathway: L-tryptophan from chorismate
Step 2 of 5: anthranilate phosphoribosyltransferase (EC 2.4.2.18). Genes: trpD (SAMN06265376_106128, A0A239BFL2)
  N-(5-phospho-beta-D-ribosyl)anthranilate + diphosphate = 5-phospho-alpha-D-ribose 1-diphosphate + anthranilate [RHEA:11768]
Step 3 of 5: phosphoribosylanthranilate isomerase (EC 5.3.1.24). Genes: trpF (SAMN06265376_106125, A0A239BEI9)
  N-(5-phospho-beta-D-ribosyl)anthranilate = 1-(2-carboxyphenylamino)-1-deoxy-D-ribulose 5-phosphate [RHEA:21540]
Step 4 of 5: indole-3-glycerol-phosphate synthase (EC 4.1.1.48). Genes: SAMN06265376_106127 (A0A239BG63)
  1-(2-carboxyphenylamino)-1-deoxy-D-ribulose 5-phosphate + H(+) = (1S,2R)-1-C-(indol-3-yl)glycerol 3-phosphate + CO2 + H2O [RHEA:23476]
Step 5 of 5: tryptophan synthase (EC 4.2.1.20). Genes: trpB (SAMN06265376_106124, A0A239BEQ8), trpA (SAMN06265376_106123, A0A239BH38)
  (1S,2R)-1-C-(indol-3-yl)glycerol 3-phosphate + L-serine = D-glyceraldehyde 3-phosphate + L-tryptophan + H2O [RHEA:10532]
